1-deoxy-D-xylulose 5-phosphate biosynthesis in Alcanivorax hongdengensis A-11-3

Class: Metabolic intermediate biosynthesis. Proteins placed by automatic annotation (unreviewed entries).

Sub-pathway: 1-deoxy-D-xylulose 5-phosphate from D-glyceraldehyde 3-phosphate and pyruvate
Step 1 of 1: 1-deoxy-D-xylulose-5-phosphate synthase (EC 2.2.1.7). Genes: dxs (A11A3_00325, L0WGD7)
  D-glyceraldehyde 3-phosphate + pyruvate + H(+) = 1-deoxy-D-xylulose 5-phosphate + CO2 [RHEA:12605]
